A KEGG organism pathway
Organism: Sesamum indicum (sesame) (Eukaryotes > Plants > Eudicots > Sesame family)
Projected from a reference pathway through KEGG orthologs, so not all of it need apply to this organism.

[Interactions and regulation (reference wiring, genes placed by orthology)]
* ALA3 group (ALA3, ALA1, LOC105162414, LOC105174674) binds ALIS5 group (ALIS5, 105160595 [TMEM30], 105168535 [TMEM30], 105167282 [TMEM30]).
* ALA3 group changes state to Phosphatidylserine.
* MKK6 phosphorylates LOC105170346.
* LOC105170346 indirectly induces expression of ECA3.
* ARA6/LOC105161310/LOC105176043 binds SETH5 group (SETH5, VPS11, VCL1, ATVPS33, 105170838 [VPS3], 105157239 [VPS18]).
* S-Adenosyl-L-methionine activates 105172362 [DNMT3].
* 105172362 [DNMT3] indirectly inhibits IBR5.
* IBR5 inhibits LOC105170346.
* 105155744 [PQLC2]/105166187 [PQLC2]/105177731 [PQLC2] changes state to L-Arginine.
* VPS11 group (VPS11, VCL1, ATVPS33, EMB2754, VPS41, 105157239 [VPS18]) binds 105158904 [RAB7A] group (105158904 [RAB7A], 105169625 [RAB7A], 105179021 [RAB7A], 105173517 [RAB7A], 105172879 [RAB7A]).

[Genes]
* SPHK1 (105175465): sphingosine kinase 1 isoform X1 [K04718; EC 2.7.1.91]
* LOC105170346 (105170346): mitogen-activated protein kinase homolog NTF6 [K04371; EC 2.7.11.24]
* MKK6 (105173561): mitogen-activated protein kinase kinase 6 [K04368; EC 2.7.12.2]
* 105172362: uncharacterized protein LOC105172362 [K17398; EC 2.1.1.37]
* ECA3 (105159092): calcium-transporting ATPase 3, endoplasmic reticulum-type [K05853; EC 7.2.2.10]
* IBR5 (105167448): protein-tyrosine-phosphatase IBR5 [K04459; EC 3.1.3.16, 3.1.3.48]
* ALA3 (105156574): phospholipid-transporting ATPase 3 [K14802; EC 7.6.2.1]
* ALA1 (105172290): phospholipid-transporting ATPase 1 [K14802; EC 7.6.2.1]
* LOC105162414 (105162414): phospholipid-transporting ATPase 1 [K14802; EC 7.6.2.1]
* LOC105174674 (105174674): phospholipid-transporting ATPase 1-like [K14802; EC 7.6.2.1]
* 105160595: ALA-interacting subunit 3-like [K26935]
* 105168535: ALA-interacting subunit 1 isoform X1 [K26935]
* 105167282: putative ALA-interacting subunit 2 isoform X1 [K26935]
* ALIS5 (105175115): ALA-interacting subunit 1 [K26935]
* 105157182: rac-like GTP-binding protein 3 isoform X1 [K04392]
* 105165993: rac-like GTP-binding protein RAC1 [K04392]
* 105162597: rac-like GTP-binding protein RHO1 [K04392]
* 105169789: rac-like GTP-binding protein 5 [K04392]
* 105168718: rac-like GTP-binding protein ARAC8 [K04392]
* 105173036: rac-like GTP-binding protein 5 [K04392]
* 105173458: rac-like GTP-binding protein 5 [K04392]
* ROP9 (105173531): rac-like GTP-binding protein ARAC7 isoform X1 [K04392]
* 105178174: rac-like GTP-binding protein RHO1 [K04392]
* 105175592: rac-like GTP-binding protein RAC13 [K04392]
* 105167873: rac-like GTP-binding protein RAC13 [K04392]
* 105155213: calreticulin [K08057]
* CRT3 (105161224): calreticulin-3 [K08057]
* 105172424: calreticulin [K08057]
* 105172425: calreticulin-like [K08057]
* LOC105161310 (105161310): ras-related protein RABF1 [K07887, K07889]
* ARA6 (105166592): ras-related protein RABF1 [K07887, K07889]
* LOC105176043 (105176043): ras-related protein RHN1 [K07887, K07889]
* 105170838: transforming growth factor-beta receptor-associated protein 1 [K20177]
* SETH5 (105172787): vacuolar protein sorting-associated protein 8 homolog isoform X1 [K20178]
* VPS11 (105178777): vacuolar protein-sorting-associated protein 11 homolog [K20179]
* VCL1 (105165544): protein VACUOLELESS1 [K20180]
* 105157239: vacuolar protein sorting-associated protein 18 homolog [K20181]
* ATVPS33 (105161331): vacuolar protein-sorting-associated protein 33 homolog [K20182]
* EMB2754 (105177988): vam6/Vps39-like protein [K20183]
* VPS41 (105170768): vacuolar protein sorting-associated protein 41 homolog [K20184]
* 105158904: ras-related protein Rab7 [K07897; EC 3.6.5.2]
* 105169625: ras-related protein Rab7 [K07897; EC 3.6.5.2]
* 105179021: ras-related protein Rab7 [K07897; EC 3.6.5.2]
* 105173517: ras-related protein Rab7 [K07897; EC 3.6.5.2]
* 105172879: ras-related protein Rab7-like [K07897; EC 3.6.5.2]
* 105155744: uncharacterized protein LOC105155744 [K23678]
* 105166187: probable vacuolar amino acid transporter YPQ1 isoform X1 [K23678]
* 105177731: probable vacuolar amino acid transporter YPQ1 [K23678]
* 105171167: arginase 1, mitochondrial isoform X1 [K01476; EC 3.5.3.1]
* 105165953: ornithine decarboxylase-like [K01581; EC 4.1.1.17]
* 105168485: cytochrome b-c1 complex subunit Rieske-4, mitochondrial-like [K00411; EC 7.1.1.8]
* 105175454: cytochrome b-c1 complex subunit Rieske-4, mitochondrial-like [K00411; EC 7.1.1.8]
* LOC105169500 (105169500): triacylglycerol lipase 1 isoform X1 [K01052; EC 3.1.1.13]
* LOC105178698 (105178698): triacylglycerol lipase 2-like [K01052; EC 3.1.1.13]
* MPL1 (105176257): LOW QUALITY PROTEIN: triacylglycerol lipase 2-like [K01052; EC 3.1.1.13]
* LOC105178697 (105178697): triacylglycerol lipase 2-like [K01052; EC 3.1.1.13]

The pathway described above: Efferocytosis - Sesamum indicum (sesame)
KEGG pathway sind04148
Class: Cellular Processes > Transport and catabolism
